MapMan bin: Protein modification > phosphorylation > protein kinase (CDC7)
Species: Lupinus albus
Database: MapMan bin assignment (PLAZA 5.0)
Identifier: 18.4.10
Parent bin: Protein modification > phosphorylation

Genes assigned to this bin (1):
- Lalb_Chr12g0210541
